Organism: Zopfia rhizophila CBS 207.26. Proteins placed by automatic annotation (unreviewed entries).

Member: UDP-N-acetylglucosamine--dolichyl-phosphate N-acetylglucosaminephosphotransferase (EC 2.7.8.15). Genes: K469DRAFT_724537 (A0A6A6E9Y7)
  a di-trans,poly-cis-dolichyl phosphate + UDP-N-acetyl-alpha-D-glucosamine = an N-acetyl-alpha-D-glucosaminyl-diphospho-di-trans,poly-cis-dolichol + UMP [RHEA:13289]
Member: dolichyldiphosphatase (EC 3.6.1.43). Genes: K469DRAFT_689675 (A0A6A6E0D5)
  a di-trans,poly-cis-dolichyl diphosphate + H2O = a di-trans,poly-cis-dolichyl phosphate + phosphate + H(+) [RHEA:14385]
Member: dolichyl-phosphate-mannose--protein mannosyltransferase (EC 2.4.1.109). Genes: K469DRAFT_554349 (A0A6A6EP57)
  a di-trans,poly-cis-dolichyl beta-D-mannosyl phosphate + L-seryl-[protein] = 3-O-(alpha-D-mannosyl)-L-seryl-[protein] + a di-trans,poly-cis-dolichyl phosphate + H(+) [RHEA:17377]
  a di-trans,poly-cis-dolichyl beta-D-mannosyl phosphate + L-threonyl-[protein] = 3-O-(alpha-D-mannosyl)-L-threonyl-[protein] + a di-trans,poly-cis-dolichyl phosphate + H(+) [RHEA:53396]
Member: dolichyl-phosphate beta-D-mannosyltransferase (EC 2.4.1.83). Genes: K469DRAFT_598372 (A0A6A6DK69)
  a di-trans,poly-cis-dolichyl phosphate + GDP-alpha-D-mannose = a di-trans,poly-cis-dolichyl beta-D-mannosyl phosphate + GDP [RHEA:21184]
Member: dolichyl-diphosphooligosaccharide--protein glycotransferase (EC 2.4.99.18). Genes: K469DRAFT_749467 (A0A6A6E5A0)
  a di-trans,poly-cis-dolichyl diphosphooligosaccharide + L-asparaginyl-[protein] = N(4)-(oligosaccharide-(1->4)-N-acetyl-beta-D-glucosaminyl-(1->4)-N-acetyl-beta-D-glucosaminyl)-L-asparaginyl-[protein] + a di-trans,poly-cis-dolichyl diphosphate + H(+) [RHEA:22980]
Member: GDP-Man:Man2GlcNAc2-PP-dolichol alpha-1,6-mannosyltransferase (EC 2.4.1.257); GDP-Man:Man1GlcNAc2-PP-dolichol alpha-1,3-mannosyltransferase (EC 2.4.1.132). Genes: K469DRAFT_640305 (A0A6A6DLQ9)
  an alpha-D-Man-(1->3)-beta-D-Man-(1->4)-beta-D-GlcNAc-(1->4)-alpha-D-GlcNAc-diphospho-di-trans,poly-cis-dolichol + GDP-alpha-D-mannose = an alpha-D-Man-(1->3)-[alpha-D-Man-(1->6)]-beta-D-Man-(1->4)-beta-D-GlcNAc-(1->4)-alpha-D-GlcNAc-diphospho-di-trans,poly-cis-dolichol + GDP + H(+) [RHEA:29519]
  a beta-D-Man-(1->4)-beta-D-GlcNAc-(1->4)-alpha-D-GlcNAc-diphospho-di-trans,poly-cis-dolichol + GDP-alpha-D-mannose = an alpha-D-Man-(1->3)-beta-D-Man-(1->4)-beta-D-GlcNAc-(1->4)-alpha-D-GlcNAc-diphospho-di-trans,poly-cis-dolichol + GDP + H(+) [RHEA:29515]
Member: GDP-Man:Man3GlcNAc2-PP-dolichol alpha-1,2-mannosyltransferase (EC 2.4.1.131). Genes: K469DRAFT_666791 (A0A6A6E193)
  an alpha-D-Man-(1->3)-[alpha-D-Man-(1->6)]-beta-D-Man-(1->4)-beta-D-GlcNAc-(1->4)-alpha-D-GlcNAc-diphospho-di-trans,poly-cis-dolichol + 2 GDP-alpha-D-mannose = an alpha-D-Man-(1->2)-alpha-D-Man-(1->2)-alpha-D-Man-(1->3)-[alpha-D-Man-(1->6)]-beta-D-Man-(1->4)-beta-D-GlcNAc-(1->4)-alpha-D-GlcNAc-diphospho-di-trans,poly-cis-dolichol + 2 GDP + 2 H(+) [RHEA:29523]
Member: dolichyl-P-Man:Man5GlcNAc2-PP-dolichol alpha-1,3-mannosyltransferase (EC 2.4.1.258). Genes: K469DRAFT_640288 (A0A6A6DR05)
  an alpha-D-Man-(1->2)-alpha-D-Man-(1->2)-alpha-D-Man-(1->3)-[alpha-D-Man-(1->6)]-beta-D-Man-(1->4)-beta-D-GlcNAc-(1->4)-alpha-D-GlcNAc-diphospho-di-trans,poly-cis-dolichol + a di-trans,poly-cis-dolichyl beta-D-mannosyl phosphate = an alpha-D-Man-(1->2)-alpha-D-Man-(1->2)-alpha-D-Man-(1->3)-[alpha-D-Man-(1->3)-alpha-D-Man-(1->6)]-beta-D-Man-(1->4)-beta-D-GlcNAc-(1->4)-alpha-D-GlcNAc-diphospho-di-trans,poly-cis-dolichol + a di-trans,poly-cis-dolichyl phosphate + H(+) [RHEA:29527]
Member: dolichyl-P-Man:Man7GlcNAc2-PP-dolichol alpha-1,6-mannosyltransferase (EC 2.4.1.260). Genes: K469DRAFT_662653 (A0A6A6E6Q1)
  an alpha-D-Man-(1->2)-alpha-D-Man-(1->2)-alpha-D-Man-(1->3)-[alpha-D-Man-(1->2)-alpha-D-Man-(1->3)-alpha-D-Man-(1->6)]-beta-D-Man-(1->4)-beta-D-GlcNAc-(1->4)-alpha-D-GlcNAc-diphospho-di-trans,poly-cis-dolichol + a di-trans,poly-cis-dolichyl beta-D-mannosyl phosphate = an alpha-D-Man-(1->2)-alpha-D-Man-(1->2)-alpha-D-Man-(1->3)-[alpha-D-Man-(1->2)-alpha-D-Man-(1->3)-[alpha-D-Man-(1->6)]-alpha-D-Man-(1->6)]-beta-D-Man-(1->4)-beta-D-GlcNAc-(1->4)-alpha-D-GlcNAc-diphospho-di-trans,poly-cis-dolichol + a di-trans,poly-cis-dolichyl phosphate + H(+) [RHEA:29535]
Member: dolichyl-P-Glc:Glc2Man9GlcNAc2-PP-dolichol alpha-1,2-glucosyltransferase (EC 2.4.1.256). Genes: K469DRAFT_726711 (A0A6A6E1E5)
  an alpha-D-Glc-(1->3)-alpha-D-Glc-(1->3)-alpha-D-Man-(1->2)-alpha-D-Man-(1->2)-alpha-D-Man-(1->3)-[alpha-D-Man-(1->2)-alpha-D-Man-(1->3)-[alpha-D-Man-(1->2)-alpha-D-Man-(1->6)]-alpha-D-Man-(1->6)]-beta-D-Man-(1->4)-beta-D-GlcNAc-(1->4)-alpha-D-GlcNAc-diphospho-di-trans,poly-cis-dolichol + a di-trans,poly-cis-dolichyl beta-D-glucosyl phosphate = a alpha-D-Glc-(1->2)-alpha-D-Glc-(1->3)-alpha-D-Glc-(1->3)-alpha-D-Man-(1->2)-alpha-D-Man-(1->2)-alpha-D-Man-(1->3)-[alpha-D-Man-(1->2)-alpha-D-Man-(1->3)-[alpha-D-Man-(1->2)-alpha-D-Man-(1->6)]-alpha-D-Man-(1->6)]-beta-D-Man-(1->4)-beta-D-GlcNAc-(1->4)-alpha-D-GlcNAc-diphospho-di-trans,poly-cis-dolichol + a di-trans,poly-cis-dolichyl phosphate + H(+) [RHEA:29543]
Member: ditrans,polycis-polyprenyl diphosphate synthase [(2E,6E)-farnesyl diphosphate specific] (EC 2.5.1.87). Genes: K469DRAFT_725486 (A0A6A6E4R4)
  n isopentenyl diphosphate + (2E,6E)-farnesyl diphosphate = a di-trans,poly-cis-polyprenyl diphosphate + n diphosphate [RHEA:53008]
Member: dolichyl-phosphate-mannose--protein mannosyltransferase (EC 2.4.1.109). Genes: K469DRAFT_741272 (A0A6A6DMM6)
  a di-trans,poly-cis-dolichyl beta-D-mannosyl phosphate + L-threonyl-[protein] = 3-O-(alpha-D-mannosyl)-L-threonyl-[protein] + a di-trans,poly-cis-dolichyl phosphate + H(+) [RHEA:53396]
  a di-trans,poly-cis-dolichyl beta-D-mannosyl phosphate + L-seryl-[protein] = 3-O-(alpha-D-mannosyl)-L-seryl-[protein] + a di-trans,poly-cis-dolichyl phosphate + H(+) [RHEA:17377]
Member: mannosyl-oligosaccharide 1,2-alpha-mannosidase (EC 3.2.1.113). Genes: K469DRAFT_565859 (A0A6A6EDR2), K469DRAFT_716899 (A0A6A6ENN4)
  N(4)-(alpha-D-Man-(1->2)-alpha-D-Man-(1->2)-alpha-D-Man-(1->3)-[alpha-D-Man-(1->2)-alpha-D-Man-(1->3)-[alpha-D-Man-(1->2)-alpha-D-Man-(1->6)]-alpha-D-Man-(1->6)]-beta-D-Man-(1->4)-beta-D-GlcNAc-(1->4)-beta-D-GlcNAc)-L-asparaginyl-[protein] (N-glucan mannose isomer 9A1,2,3B1,2,3) + 4 H2O = N(4)-(alpha-D-Man-(1->3)-[alpha-D-Man-(1->3)-[alpha-D-Man-(1->6)]-alpha-D-Man-(1->6)]-beta-D-Man-(1->4)-beta-D-GlcNAc-(1->4)-beta-D-GlcNAc)-L-asparaginyl-[protein] (N-glucan mannose isomer 5A1,2) + 4 beta-D-mannose [RHEA:56008]
  N(4)-(alpha-D-Man-(1->2)-alpha-D-Man-(1->2)-alpha-D-Man-(1->3)-[alpha-D-Man-(1->3)-[alpha-D-Man-(1->2)-alpha-D-Man-(1->6)]-alpha-D-Man-(1->6)]-beta-D-Man-(1->4)-beta-D-GlcNAc-(1->4)-beta-D-GlcNAc)-L-asparaginyl-[protein] (N-glucan mannose isomer 8A1,2,3B1,3) + 3 H2O = N(4)-(alpha-D-Man-(1->3)-[alpha-D-Man-(1->3)-[alpha-D-Man-(1->6)]-alpha-D-Man-(1->6)]-beta-D-Man-(1->4)-beta-D-GlcNAc-(1->4)-beta-D-GlcNAc)-L-asparaginyl-[protein] (N-glucan mannose isomer 5A1,2) + 3 beta-D-mannose [RHEA:56028]
Member: mannosyl-oligosaccharide 1,2-alpha-mannosidase (EC 3.2.1.113). Genes: K469DRAFT_731610 (A0A6A6DGF3), K469DRAFT_668727 (A0A6A6DVV2), K469DRAFT_716663 (A0A6A6ELX8)
  N(4)-(alpha-D-Man-(1->2)-alpha-D-Man-(1->2)-alpha-D-Man-(1->3)-[alpha-D-Man-(1->3)-[alpha-D-Man-(1->2)-alpha-D-Man-(1->6)]-alpha-D-Man-(1->6)]-beta-D-Man-(1->4)-beta-D-GlcNAc-(1->4)-beta-D-GlcNAc)-L-asparaginyl-[protein] (N-glucan mannose isomer 8A1,2,3B1,3) + 3 H2O = N(4)-(alpha-D-Man-(1->3)-[alpha-D-Man-(1->3)-[alpha-D-Man-(1->6)]-alpha-D-Man-(1->6)]-beta-D-Man-(1->4)-beta-D-GlcNAc-(1->4)-beta-D-GlcNAc)-L-asparaginyl-[protein] (N-glucan mannose isomer 5A1,2) + 3 beta-D-mannose [RHEA:56028]
  N(4)-(alpha-D-Man-(1->2)-alpha-D-Man-(1->2)-alpha-D-Man-(1->3)-[alpha-D-Man-(1->2)-alpha-D-Man-(1->3)-[alpha-D-Man-(1->2)-alpha-D-Man-(1->6)]-alpha-D-Man-(1->6)]-beta-D-Man-(1->4)-beta-D-GlcNAc-(1->4)-beta-D-GlcNAc)-L-asparaginyl-[protein] (N-glucan mannose isomer 9A1,2,3B1,2,3) + 4 H2O = N(4)-(alpha-D-Man-(1->3)-[alpha-D-Man-(1->3)-[alpha-D-Man-(1->6)]-alpha-D-Man-(1->6)]-beta-D-Man-(1->4)-beta-D-GlcNAc-(1->4)-beta-D-GlcNAc)-L-asparaginyl-[protein] (N-glucan mannose isomer 5A1,2) + 4 beta-D-mannose [RHEA:56008]
Member: polyprenal reductase (EC 1.3.1.94). Genes: K469DRAFT_690247 (A0A6A6DZQ2)
  a di-trans,poly-cis-dolichal + NADP(+) = a di-trans,poly-cis-polyprenal + NADPH + H(+) [RHEA:80727]
Other members. Genes: K469DRAFT_612296 (A0A6A6D7I6), K469DRAFT_703401 (A0A6A6D999), K469DRAFT_718449 (A0A6A6DFV3), K469DRAFT_721089 (A0A6A6DHC7), K469DRAFT_696287 (A0A6A6DI14), K469DRAFT_641286 (A0A6A6DIU2), K469DRAFT_714612 (A0A6A6DMA1), K469DRAFT_581514 (A0A6A6DY57), K469DRAFT_662707 (A0A6A6E778), K469DRAFT_686226 (A0A6A6E8A0), K469DRAFT_749730 (A0A6A6E977), K469DRAFT_685809 (A0A6A6E9N8), K469DRAFT_725346 (A0A6A6EBS2), K469DRAFT_701014 (A0A6A6EDE0), K469DRAFT_556921 (A0A6A6EGH1), K469DRAFT_717269 (A0A6A6EPR7), K469DRAFT_544850 (A0A6A6EW56), K469DRAFT_681607 (A0A6A6EW98), K469DRAFT_681820 (A0A6A6EWX0)

Pathway: protein glycosylation (protein modification) in Zopfia rhizophila CBS 207.26.
